L-proline degradation into L-glutamate in Pseudomonas meliae

Class: Amino-acid degradation. Proteins placed by automatic annotation (unreviewed entries).

Sub-pathway: L-glutamate from L-proline
Step 2 of 2: L-glutamate gamma-semialdehyde dehydrogenase (EC 1.2.1.88); proline dehydrogenase (EC 1.5.5.2). Genes: ALO64_04584 (A0A0P9UH24)
  L-glutamate 5-semialdehyde + NAD(+) + H2O = L-glutamate + NADH + 2 H(+) [RHEA:30235]
  L-proline + a quinone = (S)-1-pyrroline-5-carboxylate + a quinol + H(+) [RHEA:23784]
